# Circadian rhythm - plant - Prosopis cineraria
KEGG pathway pcin04712
Organism: Prosopis cineraria (Eukaryotes > Plants > Eudicots > Pea family)
Projected from a reference pathway through KEGG orthologs, so not all of it need apply to this organism.
Class: Organismal Systems > Environmental adaptation

The circadian system is an endogenous rhythm with the period of about 24 hours to provide temporal organization of biological activity. In Arabidopsis the circadian oscillator at the core of this system is composed of the interlocked feedback loop formed by the major transcriptional factors CCA1 (circadian clock associated), LHY (late elongated hypocotyl) and TOC1 (timing of cab), a pseudo response regulator (PRR). The morning-expressed CCA1/LHY Myb transcription factors suppress TOC1 expression by binding to its promoter. Moreover, CCA1/LHY activates the expression of PRR7/9 in the morning and then PRR7/9 repress the transcription of CCA1/LHY during the rest of the day. By contrast, the evening-expressed TOC1 activates the expression of CCA1/LHY.

## Interactions and regulation (reference wiring, genes placed by orthology)
- Key: -> activation, -| inhibition, => induced expression, =| repressed expression, --- binding, -+- dissociation, ..> indirect effect, -/- lost interaction, ... state change.
- 129308621 [PHYB] ... 129308621 [PHYB]
- the complex of 129308621 [PHYB] + 129288775 [PIF3] => 129288151 [LHY]/129290564 [LHY]/129296595 [LHY]
- 129288151 [LHY]/129290564 [LHY]/129296595 [LHY] =| 129320048 [TOC1]; 129316812 [TCP21]/129321479 [TCP21]
- 129320048 [TOC1] -| 129316812 [TCP21]/129321479 [TCP21]
- 129288775 [PIF3] --- 129308621 [PHYB]
- 129292673 [PRR7] =| 129288151 [LHY]/129290564 [LHY]/129296595 [LHY]
- 129291018 [PRR5] =| 129288151 [LHY]/129290564 [LHY]/129296595 [LHY]
- 129302466 [CRY1]/129302478 [CRY1] -| 129288239 [RFWD2]/129302149 [RFWD2]; the complex of 129288239 [RFWD2]/129302149 [RFWD2] + 129300556 [SPA1_2]
- the complex of 129288239 [RFWD2]/129302149 [RFWD2] + 129300556 [SPA1_2] -| 129290556 [HY5]/129294243 [HY5] (ubiquitination)
- 129307280 [PAP1] => 129308258 [CHS] group (129308258 [CHS], 129308259 [CHS], 129308260 [CHS], 129308668 [CHS], 129309102 [CHS], 129311007 [CHS])

## Genes
- 129308258: chalcone synthase 1-like [K00660; EC 2.3.1.74]
- 129308259: chalcone synthase 3-like [K00660; EC 2.3.1.74]
- 129308260: chalcone synthase 1 [K00660; EC 2.3.1.74]
- 129308668: chalcone synthase 1-like [K00660; EC 2.3.1.74]
- 129309102: chalcone synthase 1-like [K00660; EC 2.3.1.74]
- 129311007: chalcone synthase [K00660; EC 2.3.1.74]
- 129311039: casein kinase II subunit alpha-2 [K03097; EC 2.7.11.1]
- 129311111: casein kinase II subunit alpha-like [K03097; EC 2.7.11.1]
- 129322103: casein kinase II subunit alpha-2-like [K03097; EC 2.7.11.1]
- 129311947: casein kinase II subunit beta-1-like isoform X1 [K03115]
- 129323136: casein kinase II subunit beta-1-like [K03115]
- 129288239: WD repeat-containing protein RUP2 [K10143; EC 2.3.2.27]
- 129302149: E3 ubiquitin-protein ligase COP1 isoform X1 [K10143; EC 2.3.2.27]
- 129311010: flavin-binding kelch repeat F-box protein 1 [K12116]
- 129302466: cryptochrome-1-like [K12118]
- 129302478: LOW QUALITY PROTEIN: cryptochrome-1-like [K12118]
- 129308621: phytochrome B [K12121]
- 129288775: transcription factor PIF3-like isoform X1 [K12126]
- 129320048: pseudo-response regulator 1 [K12127]
- 129292673: two-component response regulator-like APRR7 isoform X1 [K12129]
- 129291018: two-component response regulator-like APRR9 isoform X1 [K12130]
- 129288151: protein LATE ELONGATED HYPOCOTYL-like isoform X1 [K12133]
- 129290564: LOW QUALITY PROTEIN: protein LATE ELONGATED HYPOCOTYL-like [K12133]
- 129296595: LOW QUALITY PROTEIN: protein LHY-like [K12133]
- 129305105: zinc finger protein CONSTANS [K12135]
- 129307280: transcription factor MYB1-like [K16166]
- 129316812: transcription factor TCP21-like [K16221]
- 129321479: transcription factor TCP7-like [K16221]
- 129300556: LOW QUALITY PROTEIN: protein SPA1-RELATED 2-like [K16240]
- 129290556: transcription factor HY5-like isoform X1 [K16241]
- 129294243: transcription factor HY5-like [K16241]
